Organism: Spongiactinospora gelatinilytica. Proteins placed by automatic annotation (unreviewed entries).

Member: dTDP-4-dehydrorhamnose 3,5-epimerase (EC 5.1.3.13). Genes: rfbC (C1I98_19835, A0A2W2FY20), rfbC (C1I98_08045, A0A2W2IQA2)
  dTDP-4-dehydro-6-deoxy-alpha-D-glucose = dTDP-4-dehydro-beta-L-rhamnose [RHEA:16969]
Other members. Genes: rfbD (C1I98_19840, A0A2W2G2W2)

Pathway: dTDP-L-rhamnose biosynthesis (carbohydrate biosynthesis) in Spongiactinospora gelatinilytica.
